One subsystem of EMBL GEMs Pragia fontium 24613, a genome-scale metabolic model of Pragia fontium 24613: 231 reactions and 5 genes (part 2 of 2).
The model file names no subsystems; reactions are grouped by the subsystem or pathway that their identifiers have in BiGG, VMH, KEGG or MetaCyc, so a group may be only a fragment of its pathway.

115. D-glucuronate 1-phosphate transport via diffusion (extracellular to periplasm)
   D-Glucuronate 1-phosphate [extracellular space] <-> D-Glucuronate 1-phosphate [periplasm]
   Genes: WP_047782671.1

116. D-glucuronat transport via diffusion (extracellular to periplasm)
   D-Glucuronate [extracellular space] <-> D-Glucuronate [periplasm]
   Genes: WP_047779508.1 or WP_047782671.1

117. L-glutamine transport via diffusion (extracellular to periplasm)
   L-Glutamine [extracellular space] <-> L-Glutamine [periplasm]
   Genes: WP_047782671.1

118. L-glutamate transport via diffusion (extracellular to periplasm)
   L-Glutamate [extracellular space] <-> L-Glutamate [periplasm]
   Genes: WP_047782671.1

119. Glyceraldehyde transport via diffusion (extracellular to periplasm)
   D-Glyceraldehyde [extracellular space] <-> D-Glyceraldehyde [periplasm]
   Genes: WP_047782671.1

120. Glycine betaine transport via diffusion (extracellular to periplasm)
   Glycine betaine [extracellular space] <-> Glycine betaine [periplasm]
   Genes: WP_047782671.1

121. Glycerol-2-phosphate transport via diffusion (extracellular to periplasm)
   Glycerol 2-phosphate [extracellular space] <-> Glycerol 2-phosphate [periplasm]
   Genes: WP_047782671.1

122. Glycerol-3-phosphate transport via diffusion (extracellular to periplasm)
   Glycerol 3-phosphate [extracellular space] <-> Glycerol 3-phosphate [periplasm]
   Genes: WP_047782671.1

123. D-glycerate transport via diffusion (extracellular to periplasm)
   (R)-Glycerate [extracellular space] <-> (R)-Glycerate [periplasm]
   Genes: WP_047782671.1

124. Glycolate transport via diffusion (extracellular to periplasm)
   Glycolate [extracellular space] <-> Glycolate [periplasm]
   Genes: WP_047782671.1

125. Glycerol transport via diffusion (extracellular to periplasm)
   Glycerol [extracellular space] <-> Glycerol [periplasm]
   Genes: WP_047779508.1 or WP_047782671.1

126. Glycine transport via diffusion (extracellular to periplasm)
   Glycine [extracellular space] <-> Glycine [periplasm]
   Genes: WP_047782671.1

127. Guanosine transport via diffusion (extracellular to periplasm)
   Guanosine [extracellular space] <-> Guanosine [periplasm]
   Genes: WP_047782671.1

128. Glutathione transport via diffusion (extracellular to periplasm)
   Reduced glutathione [extracellular space] <-> Reduced glutathione [periplasm]
   Genes: WP_047782671.1

129. GTP transport via diffusion (extracellular to periplasm)
   GTP [extracellular space] <-> GTP [periplasm]
   Genes: WP_047782671.1

130. Hydrogen peroxide transport via diffusion (external)
   Hydrogen peroxide [extracellular space] <-> Hydrogen peroxide [periplasm]
   Genes: WP_047782671.1

131. H2O transport via diffusion (extracellular to periplasm)
   H2O [extracellular space] <-> H2O [periplasm]
   Genes: WP_047779508.1 or WP_047781292.1 or WP_047782671.1 (can also be spontaneous)

132. H2s transport via diffusion (extracellular to periplasm)
   Hydrogen sulfide [extracellular space] <-> Hydrogen sulfide [periplasm]
   Genes: WP_047782671.1

133. Hydrogen transport via diffusion (extracellular to periplasm)
   H2 [extracellular space] <-> H2 [periplasm]
   Genes: WP_047779508.1 or WP_047782671.1

134. Mercury (Hg+2) transport via diffusion (extracellular to periplasm)
   Hg2+ [extracellular space] <-> Hg2+ [periplasm]
   Genes: WP_047782671.1

135. L-histidine transport via diffusion (extracellular to periplasm)
   L-Histidine [extracellular space] <-> L-Histidine [periplasm]
   Genes: WP_047782671.1

136. L-homoserine transport via diffusion (extracellular to periplasm)
   L-Homoserine [extracellular space] <-> L-Homoserine [periplasm]
   Genes: WP_047782671.1

137. 3-(3-hydroxyphenyl)propionate transport via diffusion (extracellular to periplasm)
   3-(3-hydroxy-phenyl)propionate [extracellular space] <-> 3-(3-hydroxy-phenyl)propionate [periplasm]
   Genes: WP_047782671.1

138. Proton transport via diffusion (extracellular to periplasm)
   H+ [extracellular space] <-> H+ [periplasm]
   Genes: WP_047779508.1 or WP_047782671.1

139. Hexanoate transport via diffusion (extracellular to periplasm)
   Hexanoate (n-C6:0) [extracellular space] <-> Hexanoate (n-C6:0) [periplasm]
   Genes: WP_047782671.1

140. Hypoxanthine transport via diffusion (extracellular to periplasm)
   Hypoxanthine [extracellular space] <-> Hypoxanthine [periplasm]
   Genes: WP_047779508.1 or WP_047782671.1

141. Citrate transport via diffusion extracellular to periplasm
   Isocitrate [extracellular space] <-> Isocitrate [periplasm]
   Genes: WP_047782671.1

142. L-idonate transport via diffusion (extracellular to periplasm)
   L-Idonate [extracellular space] <-> L-Idonate [periplasm]
   Genes: WP_047782671.1

143. L-isoleucine transport via diffusion (extracellular to periplasm)
   L-Isoleucine [extracellular space] <-> L-Isoleucine [periplasm]
   Genes: WP_047779508.1 or WP_047782671.1

144. Indole transport via diffusion (extracellular to periplasm)
   Indole [extracellular space] <-> Indole [periplasm]
   Genes: WP_047782671.1

145. Inositol transport via diffusion (extracellular to periplasm)
   Myo-Inositol [extracellular space] <-> Myo-Inositol [periplasm]
   Genes: WP_047782671.1

146. Potassium transport via diffusion (extracellular to periplasm)
   Potassium [extracellular space] <-> Potassium [periplasm]
   Genes: WP_047779508.1 or WP_047782671.1

147. L-alanyl-L-glutamate transport via diffusion (extracellular to periplasm)
   L-alanine-L-glutamate [extracellular space] <-> L-alanine-L-glutamate [periplasm]
   Genes: WP_047782671.1

148. Lactose transport via diffusion (extracellular to periplasm)
   Lactose [extracellular space] <-> Lactose [periplasm]
   Genes: WP_047782671.1

149. L-leucine transport via diffusion (extracellular to periplasm)
   L-Leucine [extracellular space] <-> L-Leucine [periplasm]
   Genes: WP_047779508.1 or WP_047782671.1

150. Lipoate transport via diffusion (extracellular to periplasm)
   Lipoate [extracellular space] <-> Lipoate [periplasm]
   Genes: WP_047782671.1

151. L-lactate transport via diffusion (extracellular to periplasm)
   L-Lactate [extracellular space] <-> L-Lactate [periplasm]
   Genes: WP_047782671.1

152. L-lysine transport via diffusion (extracellular to periplasm)
   L-Lysine [extracellular space] <-> L-Lysine [periplasm]
   Genes: WP_047779508.1 or WP_047782515.1 or WP_047782671.1

153. D-Malate transport via diffusion (extracellular to periplasm)
   D-Malate [extracellular space] <-> D-Malate [periplasm]
   Genes: WP_047782671.1

154. Malate transport via diffusion (extracellular to periplasm)
   L-Malate [extracellular space] <-> L-Malate [periplasm]
   Genes: WP_047782671.1

155. 2-O-alpha-mannosyl-D-glycerate transport via diffusion (extracellular to periplasm)
   2(alpha-D-Mannosyl)-D-glycerate [extracellular space] <-> 2(alpha-D-Mannosyl)-D-glycerate [periplasm]
   Genes: WP_047782671.1

156. Melibiose transport via diffusion (extracellular to periplasm)
   Melibiose [extracellular space] <-> Melibiose [periplasm]
   Genes: WP_047782671.1

157. Methanol transport via diffusion (extracellular to periplasm)
   Methanol [extracellular space] <-> Methanol [periplasm]
   Genes: WP_047779508.1 or WP_047782671.1

158. L-methionine R-oxide diffusion (extracellular)
   L-methionine-R-sulfoxide [extracellular space] <-> L-methionine-R-sulfoxide [periplasm]
   Genes: WP_047782671.1

159. L-methionine transport via diffusion (extracellular to periplasm)
   L-Methionine [extracellular space] <-> L-Methionine [periplasm]
   Genes: WP_047782671.1

160. Magnesium (Mg+2) transport via diffusion (extracellular to periplasm)
   Magnesium [extracellular space] <-> Magnesium [periplasm]
   Genes: WP_047779508.1 or WP_047782671.1

161. Minocycline transport via diffusion (extracellular to periplasm)
   Minocycline [extracellular space] <-> Minocycline [periplasm]
   Genes: WP_047782671.1

162. Mannitol transport via diffusion (extracellular to periplasm)
   D-Mannitol [extracellular space] <-> D-Mannitol [periplasm]
   Genes: WP_047782671.1

163. Manganese (Mn+2) transport via diffusion (extracellular to periplasm)
   Mn2+ [extracellular space] <-> Mn2+ [periplasm]
   Genes: WP_047779508.1 or WP_047782671.1

164. Molybdate transport via diffusion (extracellular to periplasm)
   Molybdate [extracellular space] <-> Molybdate [periplasm]
   Genes: WP_047779508.1 or WP_047782671.1

165. Nitrious oxide transport via diffusion (extracellular to periplasm)
   Nitrous oxide [extracellular space] <-> Nitrous oxide [periplasm]
   Genes: WP_047782671.1

166. Nicotinic acid transport via diffusion (extracellular to periplasm)
   Nicotinate [extracellular space] <-> Nicotinate [periplasm]
   Genes: WP_047782671.1

167. Sodium transport via diffusion (extracellular to periplasm)
   Sodium [extracellular space] <-> Sodium [periplasm]
   Genes: WP_047779508.1 or WP_047782671.1

168. Ammonia transport via diffusion (extracellular to periplasm)
   Ammonium [extracellular space] <-> Ammonium [periplasm]
   Genes: WP_047779508.1 or WP_047782671.1 (can also be spontaneous)

169. Nickel transport via diffusion (extracellular to periplasm)
   Nickel [extracellular space] <-> Nickel [periplasm]
   Genes: WP_047779508.1 or WP_047782671.1

170. NMN transport via diffusion (extracellular to periplasm)
   NMN [extracellular space] <-> NMN [periplasm]
   Genes: WP_047782671.1

171. Nitrite transport via diffusion (extracellular to periplasm)
   Nitrite [extracellular space] <-> Nitrite [periplasm]
   Genes: WP_047779508.1 or WP_047782671.1

172. Nitrate transport via diffusion (extracellular to periplasm)
   Nitrate [extracellular space] <-> Nitrate [periplasm]
   Genes: WP_047779508.1 or WP_047782671.1

173. Nitric oxide transport via diffusion (extracellular to periplasm)
   Nitric oxide [extracellular space] <-> Nitric oxide [periplasm]
   Genes: WP_047782671.1

174. Oxygen transport via diffusion (extracellular to periplasm)
   O2 [extracellular space] <-> O2 [periplasm]
   Genes: WP_047782671.1

175. Oxaloacetate transport via diffusion extracellular to periplasm, EC 5.3.2.2
   Oxaloacetate [extracellular space] <-> Oxaloacetate [periplasm]
   Genes: WP_047782671.1

176. Octanoate transport via diffusion (extracellular to periplasm)
   Octanoate (n-C8:0) [extracellular space] <-> Octanoate (n-C8:0) [periplasm]
   Genes: WP_047782671.1

177. Ornithine transport via diffusion (extracellular to periplasm)
   Ornithine [extracellular space] <-> Ornithine [periplasm]
   Genes: WP_047782671.1

178. Orotate transport via diffusion (extracellular to periplasm)
   Orotate [extracellular space] <-> Orotate [periplasm]
   Genes: WP_047782671.1

179. Phenethylacetaldehyde transport via diffusion (extracellular to periplasm)
   Phenylacetaldehyde [extracellular space] <-> Phenylacetaldehyde [periplasm]
   Genes: WP_047782671.1

180. Phosphoenolpyruvate transport via diffusion extracellular to periplasm
   Phosphoenolpyruvate [extracellular space] <-> Phosphoenolpyruvate [periplasm]

181. L-phenylalanine transport via diffusion (extracellular to periplasm)
   L-Phenylalanine [extracellular space] <-> L-Phenylalanine [periplasm]
   Genes: WP_047782671.1

182. Phosphate transport via diffusion (extracellular to periplasm)
   Phosphate [extracellular space] <-> Phosphate [periplasm]
   Genes: WP_047779508.1 or WP_047782671.1

183. Pantothenate transport via diffusion (extracellular to periplasm)
   (R)-Pantothenate [extracellular space] <-> (R)-Pantothenate [periplasm]
   Genes: WP_047782671.1

184. Propanal transport via diffusion (extracellular to periplasm)
   Propanal [extracellular space] <-> Propanal [periplasm]
   Genes: WP_047782671.1

185. Propionate transport via diffusion
   Propionate (n-C3:0) [extracellular space] <-> Propionate (n-C3:0) [periplasm]
   Genes: WP_047779508.1 or WP_047782671.1

186. Phosphonate transport via diffusion (extracellular to periplasm)
   Phosphonate [extracellular space] <-> Phosphonate [periplasm]
   Genes: WP_047782671.1

187. L-Prolinylglycine transport via diffusion (extracellular to periplasm)
   L-Prolinylglycine [extracellular space] <-> L-Prolinylglycine [periplasm]
   Genes: WP_047782671.1

188. L-proline transport via diffusion (extracellular to periplasm)
   L-Proline [extracellular space] <-> L-Proline [periplasm]
   Genes: WP_047782671.1

189. Putrescine transport via diffusion (extracellular to periplasm)
   Putrescine [extracellular space] <-> Putrescine [periplasm]
   Genes: WP_047782671.1

190. Pyridoxamine transport via diffusion (extracellular)
   Pyridoxamine [extracellular space] <-> Pyridoxamine [periplasm]
   Genes: WP_047782671.1

191. Pyruvate transport via diffusion (extracellular to periplasm)
   Pyruvate [extracellular space] <-> Pyruvate [periplasm]
   Genes: WP_047779508.1 or WP_047782671.1

192. Quinate transport via diffusion (extracellular to periplasm)
   Quinate [extracellular space] <-> Quinate [periplasm]
   Genes: WP_047782671.1

193. Ribose 5-phosphate transport via diffusion (extracellular to periplasm)
   Alpha-D-Ribose 5-phosphate [extracellular space] <-> Alpha-D-Ribose 5-phosphate [periplasm]
   Genes: WP_047782671.1

194. Raffinose transport transport via diffusion extracellular to periplasm
   Raffinose [extracellular space] <-> Raffinose [periplasm]
   Genes: WP_047782671.1

195. Ribose transport via diffusion (extracellular to periplasm)
   D-Ribose [extracellular space] <-> D-Ribose [periplasm]
   Genes: WP_047782671.1

196. L-serine transport via diffusion (extracellular to periplasm)
   L-Serine [extracellular space] <-> L-Serine [periplasm]
   Genes: WP_047782671.1

197. Shikimate transport via diffusion (extracellular to periplasm)
   Shikimate [extracellular space] <-> Shikimate [periplasm]
   Genes: WP_047782671.1

198. Sulfite transport via diffusion (extracellular to periplasm)
   Sulfite [extracellular space] <-> Sulfite [periplasm]
   Genes: WP_047779508.1 or WP_047782671.1

199. Sulfate transport via diffusion (extracellular to periplasm)
   Sulfate [extracellular space] <-> Sulfate [periplasm]
   Genes: WP_047779508.1 or WP_047782671.1

200. Spermidine transport via diffusion (extracellular to periplasm)
   Spermidine [extracellular space] <-> Spermidine [periplasm]
   Genes: WP_047782671.1

201. Succinate transport via diffusion (extracellular to periplasm)
   Succinate [extracellular space] <-> Succinate [periplasm]
   Genes: WP_047782671.1

202. Sucrose transport transport via diffusion (extracellular to periplasm)
   Sucrose [extracellular space] <-> Sucrose [periplasm]
   Genes: WP_047782671.1

203. Sucrose transport via permease
   Sucrose [periplasm] -> Sucrose [cytosol]
   Genes: WP_047781399.1

204. D-tartrate transport via diffusion (extracellular to periplasm)
   D-tartrate [extracellular space] <-> D-tartrate [periplasm]
   Genes: WP_047782671.1

205. Tartrate transport via diffusion (extracellular to periplasm)
   L-tartrate [extracellular space] <-> L-tartrate [periplasm]
   Genes: WP_047782671.1

206. Taurine transport via diffusion (extracellular to periplasm)
   Taurine [extracellular space] <-> Taurine [periplasm]
   Genes: WP_047779508.1 or WP_047782671.1

207. Thiocyanate transport via diffusion (extracellular to periplasm)
   Thiocyanate [extracellular space] <-> Thiocyanate [periplasm]
   Genes: WP_047782671.1

208. Tetrathionate transport via diffusion extracellular to periplasm
   Tetrathionate [extracellular space] <-> Tetrathionate [periplasm]
   Genes: WP_047782671.1

209. Thymidine transport via diffusion (extracellular to periplasm)
   Thymidine [extracellular space] <-> Thymidine [periplasm]
   Genes: WP_047782671.1

210. Thiamine transport via diffusion (extracellular to periplasm)
   Thiamin [extracellular space] <-> Thiamin [periplasm]
   Genes: WP_047782671.1

211. L-threonine transport via diffusion (extracellular to periplasm)
   L-Threonine [extracellular space] <-> L-Threonine [periplasm]
   Genes: WP_047782671.1

212. Thymine transport via diffusion (extracellular to periplasm)
   Thymine [extracellular space] <-> Thymine [periplasm]
   Genes: WP_047782671.1

213. Trimethylamine N-oxide transport via diffusion (extracellular to periplasm)
   Trimethylamine N-oxide [extracellular space] <-> Trimethylamine N-oxide [periplasm]
   Genes: WP_047782671.1

214. Trimethylamine transport via diffusion (extracellular to periplasm)
   Trimethylamine [extracellular space] <-> Trimethylamine [periplasm]
   Genes: WP_047782671.1

215. Trehalose transport via diffusion (extracellular to periplasm)
   Trehalose [extracellular space] <-> Trehalose [periplasm]
   Genes: WP_047782671.1

216. L-tryptophan transport via diffusion (extracellular to periplasm)
   L-Tryptophan [extracellular space] <-> L-Tryptophan [periplasm]
   Genes: WP_047782671.1

217. Thiosulfate transport via diffusion (extracellular to periplasm)
   Thiosulfate [extracellular space] <-> Thiosulfate [periplasm]
   Genes: WP_047779508.1 or WP_047782671.1

218. Tetracycline transport via diffusion (extracellular to periplasm)
   Tetracycline [extracellular space] <-> Tetracycline [periplasm]
   Genes: WP_047782671.1

219. Tyramine transport via diffusion (extracellular to periplasm)
   Tyramine [extracellular space] <-> Tyramine [periplasm]
   Genes: WP_047782671.1

220. L-tyrosine transport via diffusion (extracellular to periplasm)
   L-Tyrosine [extracellular space] <-> L-Tyrosine [periplasm]
   Genes: WP_047782671.1

221. UDP-N-acetyl-D-glucosamine transport via diffusion (extracellular to periplasm)
   UDP-N-acetyl-D-glucosamine [extracellular space] <-> UDP-N-acetyl-D-glucosamine [periplasm]
   Genes: WP_047782671.1

222. UDP-N-acetyl-D-galactosamine transport via diffusion (extracellular to periplasm)
   UDP-N-acetyl-D-galactosamine [extracellular space] <-> UDP-N-acetyl-D-galactosamine [periplasm]
   Genes: WP_047782671.1

223. UDPgalactose transport via diffusion (extracellular to periplasm)
   UDPgalactose [extracellular space] <-> UDPgalactose [periplasm]
   Genes: WP_047782671.1

224. UDP-D-glucuronate transport via diffusion (extracellular to periplasm)
   UDP-D-glucuronate [extracellular space] <-> UDP-D-glucuronate [periplasm]
   Genes: WP_047782671.1

225. UMP transport via diffusion (extracellular to periplasm)
   UMP [extracellular space] <-> UMP [periplasm]
   Genes: WP_047782671.1

226. Urea transport via diffusion (extracellular to periplasm)
   Urea [extracellular space] <-> Urea [periplasm]
   Genes: WP_047782671.1

227. L-valine transport via diffusion (extracellular to periplasm)
   L-Valine [extracellular space] <-> L-Valine [periplasm]
   Genes: WP_047779508.1 or WP_047782671.1

228. Xanthine transport via diffusion (extracellular to periplasm)
   Xanthine [extracellular space] <-> Xanthine [periplasm]
   Genes: WP_047782671.1

229. Xanthosine transport via diffusion (extracellular to periplasm)
   Xanthosine [extracellular space] <-> Xanthosine [periplasm]
   Genes: WP_047782671.1

230. D-xylose transport via diffusion (extracellular to periplasm)
   D-Xylose [extracellular space] <-> D-Xylose [periplasm]
   Genes: WP_047782671.1

231. Zinc (Zn+2) transport via diffusion (extracellular to periplasm)
   Zinc [extracellular space] <-> Zinc [periplasm]
   Genes: WP_047779508.1 or WP_047782671.1

Subsystem: Transport, Outer Membrane Porin